Alpha-ribazole biosynthesis in Desulfofustis glycolicus DSM 9705

Class: Nucleoside biosynthesis. Proteins placed by automatic annotation (unreviewed entries).

Sub-pathway: alpha-ribazole from 5,6-dimethylbenzimidazole
Step 1 of 2: nicotinate-nucleotide--dimethylbenzimidazole phosphoribosyltransferase (EC 2.4.2.21). Genes: cobT (SAMN02745124_02588, A0A1M5WWK5)
  5,6-dimethylbenzimidazole + nicotinate beta-D-ribonucleotide = alpha-ribazole 5'-phosphate + nicotinate + H(+) [RHEA:11196]
